Organism: Selaginella moellendorffii
Source: MapMan bin assignment (PLAZA 5.0)

Genes assigned to this bin (1):
- SMO200G0228

MapMan bin: RNA biosynthesis > RNA polymerase II-dependent transcription > transcription co-activation > MEDIATOR complex > middle module > component MED21
Identifier: 15.3.4.4.2.5
Parent bin: RNA biosynthesis > RNA polymerase II-dependent transcription > transcription co-activation > MEDIATOR complex > middle module
